Methylglyoxal degradation in Pseudomonas linyingensis

Class: Secondary metabolite metabolism. Proteins placed by automatic annotation (unreviewed entries).

Sub-pathway: (R)-lactate from methylglyoxal
Step 1 of 2: lactoylglutathione lyase (EC 4.4.1.5). Genes: SAMN05216201_12632 (A0A1H7CJU2)
  (R)-S-lactoylglutathione = methylglyoxal + glutathione [RHEA:19069]
Step 2 of 2: hydroxyacylglutathione hydrolase (EC 3.1.2.6). Genes: gloB (SAMN05216201_106219, A0A1H6XJZ8)
  an S-(2-hydroxyacyl)glutathione + H2O = a 2-hydroxy carboxylate + glutathione + H(+) [RHEA:21864]
